Pathway: Adherens junction - Danio rerio (zebrafish)
KEGG pathway dre04520
Organism: Danio rerio (zebrafish) (Eukaryotes > Animals > Fishes > Cypriniformes)
Derived from the reference map by orthology, which does not show that the pathway is active here.
Class: Cellular Processes > Cellular community - eukaryotes

Cell-cell adherens junctions (AJs), the most common type of intercellular adhesions, are important for maintaining tissue architecture and cell polarity and can limit cell movement and proliferation. At AJs, E-cadherin serves as an essential cell adhesion molecules (CAMs). The cytoplasmic tail binds beta-catenin, which in turn binds alpha-catenin. Alpha-catenin is associated with F-actin bundles directly and indirectly. The integrity of the cadherin-catenin complex is negatively regulated by phosphorylation of beta-catenin by receptor tyrosine kinases (RTKs) and cytoplasmic tyrosine kinases (Fer, Fyn, Yes, and Src), which leads to dissociation of the cadherin-catenin complex. Integrity of this complex is positively regulated by beta -catenin phosphorylation by casein kinase II, and dephosphorylation by protein tyrosine phosphatases. Changes in the phosphorylation state of beta-catenin affect cell-cell adhesion, cell migration and the level of signaling beta-catenin. Wnt signaling acts as a positive regulator of beta-catenin by inhibiting beta-catenin degradation, which stabilizes beta-catenin, and causes its accumulation. Cadherin may acts as a negative regulator of signaling beta-catenin as it binds beta-catenin at the cell surface and thereby sequesters it from the nucleus. Nectins also function as CAMs at AJs, but are more highly concentrated at AJs than E-cadherin. Nectins transduce signals through Cdc42 and Rac, which reorganize the actin cytoskeleton, regulate the formation of AJs, and strengthen cell-cell adhesion.

[Interactions and regulation]
- nectin1a group (nectin1a, nectin3b, nectin1b, nectin4a, pvrl2l, nectin3a, nectin4b, si:ch211-222f23.6, si:ch73-22o12.1) binds nectin1a group.
- nectin1a group activates pard3aa/pard3ab.
- nectin1a group acts indirectly on src.
- src activates farp2 by phosphorylation.
- src acts indirectly on rac1a group (rac1a, rac2, rac3a, rac1b, rac1l, rac3b, LOC100537765).
- farp2 activates cdc42/cdc42l2/cdc42l.
- cdc42/cdc42l2/cdc42l activates wasla/waslb, wasb/wasa and iqgap1.
- cdc42/cdc42l2/cdc42l acts indirectly on rac1a group.
- wasla/waslb activates actb1/actb2.
- actb1/actb2 binds actn4/actn1, vclb/vcla, tjp1a/tjp1b and ctnna1/ctnna2.
- actn4/actn1 binds lmo7a and ssx2ipa/si:ch211-286b5.4.
- lmo7a binds afdna.
- afdna binds nectin1a group.
- afdna activates actb1/actb2.
- ssx2ipa/si:ch211-286b5.4 binds afdna.
- ctnna1/ctnna2 binds actn4/actn1, vclb/vcla and ctnnb1/ctnnb2.
- vclb/vcla binds sorbs1.
- sorbs1 binds afdna.
- wasb/wasa activates actb1/actb2.
- iqgap1 activates actb1/actb2.
- rac1a group activates iqgap1 and the complex of wasf1 group (wasf1, wasf2, wasf3a, wasf3b, zgc:109889, si:ch73-362m14.4) + baiap2b/baiap2a/zgc:158689.
- The complex of wasf1 group + baiap2b/baiap2a/zgc:158689 activates actb1/actb2.
- ctnnd1 activates cdc42 group (rac1a, cdc42, rac2, rac3a, cdc42l2, rac1b, rac1l, cdc42l, rac3b, LOC100537765).
- cdc42 group inhibits iqgap1.
- acp1 activates ctnnb1/ctnnb2 by dephosphorylation.
- si:ch1073-391i24.1 activates ctnnb1/ctnnb2 and ctnnd1 by dephosphorylation.
- cdh1/cdh31 binds cdh1/cdh31 and ctnnb1/ctnnb2.
- csnk2a4 group (csnk2a4, csnk2b, csnk2a2a, csnk2a1, csnk2a2b, zgc:86598) activates ctnnb1/ctnnb2 by phosphorylation.
- rhoab group (rhoab, rhoca, rhoaa, rhoac, rhocb, zgc:153713) activates actb1/actb2.
- ptprb activates ctnnb1/ctnnb2 by dephosphorylation.
- ptprfa/ptprfb activates ctnnb1/ctnnb2 by dephosphorylation.
- ptpn1 activates ctnnb1/ctnnb2 by dephosphorylation.
- ptpn6 activates ctnnd1 by dephosphorylation.
- ptprja activates ctnnd1 by dephosphorylation.
- ctnnd1 inhibits rhoab group.
- tcf7l2 group (tcf7l2, tcf7l1a, tcf7l1b, lef1, tcf7) binds ctnnb1/ctnnb2.
- igf1ra/igf1rb inhibits ctnnb1/ctnnb2 by phosphorylation.
- ctnnb1/ctnnb2 activates ctnnb1/ctnnb2.
- cdh1/cdh31 dissociates from cdh1/cdh31 and ctnnb1/ctnnb2.
- iqgap1 inhibits ctnnb1/ctnnb2.
- src inhibits ctnnb1/ctnnb2 by phosphorylation.
- yes1 inhibits ctnnd1 by phosphorylation.
- yes1 activates fyna/fynb and fer by phosphorylation.
- fer inhibits ctnnb1/ctnnb2 and ctnnd1 by phosphorylation.
- fyna/fynb inhibits ctnnb1/ctnnb2 and ctnnd1 by phosphorylation.
- ctnna1/ctnna2 dissociates from ctnnb1/ctnnb2 and actb1/actb2.
- ctnna1/ctnna2 binds tjp1a/tjp1b and afdna.
- actb1/actb2 binds afdna.
- cdh5 binds cdh5.
- cdh5 binds ctnnb1/ctnnb2.
- ctnnb1/ctnnb2 binds ccm2.
- ccm2 binds pdcd10a/pdcd10b and smurf1/smurf2.
- smurf1/smurf2 inhibits rhoab group by ubiquitination.
- rhoab group activates rock1/rock2a/rock2b.
- rock1/rock2a/rock2b activates myl2a group (myl2a, mylpfa, myl7, myl12.1, myl12.2, myl9b, mylpfb, myl9a, myl10, myl2b) by phosphorylation.
- met inhibits ctnnd1 and ctnnb1/ctnnb2 by phosphorylation.
- egfra group (egfra, erbb2, LOC101884366, LOC571431) inhibits ctnnd1 and ctnnb1/ctnnb2 by phosphorylation.
- egfra group acts indirectly on mapk1/mapk3.
- mapk1/mapk3 acts indirectly on snai2.
- fgfr1a/fgfr1b/fgfr1bl acts indirectly on snai1a/snai1b.
- tgfbr2b group (tgfbr2b, tgfbr2l, tgfbr1a, tgfbr1b) acts indirectly on snai1a/snai1b and the complex of smad10b group (smad10b, smad4a, smad10a, smad4b) + smad3b/smad3a.
- heg1 binds krit1.
- krit1 binds ccm2 and rap1b/rap1ab/rap1aa.
- rap1b/rap1ab/rap1aa binds radil2a/radil/radil2b.
- arhgap29b/arhgap29a inhibits rhoab group.
- map3k7 activates nlk1/nlk2 by phosphorylation.

[Genes]
- wasf1 (100001221): actin-binding protein WASF1 isoform X1 [K05753]
- sorbs1 (100002756): sorbin and SH3 domain-containing protein 1 isoform X5 [K06086]
- iqgap1 (100002928): ras GTPase-activating-like protein IQGAP1 isoform X1 [K16848]
- rhoab (100006041): rho-related GTP-binding protein RhoA-B [K04513]
- wasla (100009637): WASP like actin nucleation promoting factor A [K23612]
- nectin1a (100136836): poliovirus receptor-related protein 1 [K06081]
- si:ch211-222f23.6 (100141493): poliovirus receptor-related protein 3 [K06592]
- ptprb (100149130): receptor-type tyrosine-protein phosphatase beta [K05694; EC 3.1.3.48]
- met (100150664): hepatocyte growth factor receptor [K05099; EC 2.7.10.1]
- smad10b (100151181): mothers against decapentaplegic homolog 4 isoform X1 [K04501]
- rock1 (100329779): rho-associated protein kinase 1 [K04514; EC 2.7.11.39]
- si:ch1073-391i24.1 (100334269): receptor-type tyrosine-protein phosphatase mu [K05693; EC 3.1.3.48]
- vclb (100334859): vinculin B [K05700]
- csnk2a4 (100535532): casein kinase II subunit alpha isoform X1 [K03097; EC 2.7.11.1]
- baiap2b (100537012): BAR/IMD domain-containing adapter protein 2 isoform X16 [K05627]
- myl2a (100537244): myosin regulatory light chain 2a [K10351]
- LOC100537765 (100537765): ras-related C3 botulinum toxin substrate 1-like [K04392]
- pard3aa (101882925): partitioning defective protein 3 [K04237]
- LOC101884366 (101884366): melanoma receptor tyrosine-protein kinase-like [K04361; EC 2.7.10.1]
- radil2a (102216267): Ras-associating and dilute domain-containing protein [K26418]
- 102725533
- cdh1 (114424): cadherin 1, type 1, E-cadherin [K05689]
- ptprfa (140819): protein tyrosine phosphatase receptor type Fa precursor [K05695; EC 3.1.3.48]
- insra (245699): insulin receptor a precursor [K04527; EC 2.7.10.1]
- insrb (245700): insulin receptor b precursor [K04527; EC 2.7.10.1]
- igf1ra (245701): insulin-like growth factor 1a receptor precursor [K05087; EC 2.7.10.1]
- igf1rb (245702): insulin-like growth factor 1b receptor precursor [K05087; EC 2.7.10.1]
- ptpn1 (30081): tyrosine-protein phosphatase non-receptor type 1 [K05696; EC 3.1.3.48]
- ctnnb1 (30265): catenin beta-1 [K02105]
- snai1a (30273): snail 1 [K05707]
- csnk2b (30428): casein kinase II subunit beta [K03115]
- mylpfa (30429): myosin regulatory light chain 2, skeletal muscle isoform A [K12758]
- csnk2a2a (30488): casein kinase 2, alpha prime polypeptide a [K03097; EC 2.7.11.1]
- csnk2a1 (30502): casein kinase II subunit alpha [K03097; EC 2.7.11.1]
- tcf7l2 (30510): transcription factor 7-like 2 [K04491]
- tcf7l1a (30523): transcription factor 7-like 1-A [K04490]
- tcf7l1b (30556): transcription factor 7-like 1-B [K04490]
- myl7 (30592): myosin regulatory light chain 2, atrial isoform [K12754]
- lef1 (30701): lymphoid enhancer-binding factor 1 [K04492]
- fgfr1a (30705): fibroblast growth factor receptor 1-A isoform 1 precursor [K04362; EC 2.7.10.1]
- tgfbr2b (30739): TGF-beta receptor type-2 precursor [K04388; EC 2.7.11.30]
- ctnna1 (30741): catenin alpha [K05691]
- rock2a (317747): rho-associated protein kinase 2 [K17388; EC 2.7.11.39]
- rock2b (321070): rho-associated protein kinase 2b [K17388; EC 2.7.11.39]
- rap1b (321107): ras-related protein Rap-1b [K07836]
- smurf1 (321695): E3 ubiquitin-protein ligase SMURF1 [K04678; EC 2.3.2.26]
- krit1 (321836): Krev interaction trapped protein 1 [K17705]
- actn4 (322221): alpha-actinin-4 [K05699]
- ctnnb2 (324004): catenin, beta 2 [K02105]
- src (325084): proto-oncogene tyrosine-protein kinase Src [K05704; EC 2.7.10.2]
- smad3b (326283): mothers against decapentaplegic homolog 3b [K23605]
- myl12.1 (326719): myosin, light chain 12, genome duplicate 1 [K12757]
- rac1a (327204): ras-related C3 botulinum toxin substrate 1 [K04392]
- wasb (335158): Wiskott-Aldrich syndrome protein [K05747]
- ptpn6 (335573): tyrosine-protein phosphatase non-receptor type 6 [K05697; EC 3.1.3.48]
- cdc42 (336839): cell division control protein 42 homolog isoform 2 [K04393]
- myl12.2 (337084): myosin, light chain 12, genome duplicate 2 [K12757]
- mapk1 (360144): mitogen-activated protein kinase 1 [K04371; EC 2.7.11.24]
- fyna (373872): tyrosine-protein kinase Fyn [K05703; EC 2.7.10.2]
- egfra (378478): epidermal growth factor receptor precursor [K04361; EC 2.7.10.1]
- tjp1a (378845): tight junction protein 1 [K05701]
- arhgap29b (378998): Rho GTPase-activating protein 29 [K20644]
- erbb2 (386966): receptor tyrosine-protein kinase erbB-2 precursor [K05083; EC 2.7.10.1]
- pdcd10a (393527): programmed cell death protein 10 [K18269]
- ssx2ipa (393808): synovial sarcoma, X breakpoint 2 interacting protein [K06085]
- waslb (394034): WASP like actin nucleation promoting factor B [K23612]
- wasf2 (394056): actin-binding protein WASF2 [K05748]
- rhoca (394125): ras homolog family member Ca [K04513]
- mapk3 (399480): mitogen-activated protein kinase 3 [K04371; EC 2.7.11.24]
- pard3ab (403050): partitioning defective protein 3 [K04237]
- pdcd10b (405869): programmed cell death protein 10 [K18269]
- nlk1 (405892): nemo-like kinase, type 1 [K04468; EC 2.7.11.24]
- heg1 (406202): protein HEG [K24472]
- rhoaa (406411): rho-related GTP-binding protein RhoA-A [K04513]
- myl9b (406493): myosin regulatory light polypeptide 9b [K12755]
- rhoac (406659): rho-related GTP-binding protein RhoA-C [K04513]
- rap1ab (406714): ras-related protein rap1ab [K04353]
- yes1 (407620): tyrosine-protein kinase Yes [K05705; EC 2.7.10.2]
- rac2 (415151): ras-related C3 botulinum toxin substrate 2 [K07860]
- rap1aa (415242): RAP1A, member of RAS oncogene family a [K04353]
- zgc:86598 (415254): STKc_CK2_alpha domain-containing protein [K03097; EC 2.7.11.1]
- ccm2 (436586): cerebral cavernous malformations 2 [K26416]
- rhocb (436718): rho-related GTP-binding protein RhoA-D [K04513]
- rac3a (437027): ras-related C3 botulinum toxin substrate 3a [K07861]
- cdh5 (445471): cadherin 5, type 2, VE-cadherin [K06533]
- mylpfb (447930): myosin regulatory light chain 2, skeletal muscle isoform B [K12758]
- myl9a (450006): uncharacterized protein isoform X1 [K12755]
- snai2 (494038): snail 2 [K05706]
- tcf7 (497649): transcription factor 7 [K02620]
- acp1 (541489): low molecular weight phosphotyrosine protein phosphatase isoform 1 [K14394; EC 3.1.3.2, 3.1.3.48]
- nectin3b (541491): poliovirus receptor-related protein 3 [K06592]
- myl10 (550569): myosin regulatory light chain 10 [K12756]
- vcla (552980): vinculin A [K05700]
- lmo7a (553341): F-box protein 20 [K06084]
- zgc:109889 (553542): WAS protein family, member 3 [K06083]
- map3k7 (553788): mitogen-activated protein kinase kinase kinase 7 [K04427; EC 2.7.11.25]
- si:ch73-362m14.4 (555437): WAS protein family, member 3 [K06083]
- si:ch211-286b5.4 (556026): synovial sarcoma, X breakpoint 2 interacting protein [K06085]
- cdc42l2 (556226): cell division cycle 42 like 2 [K04393]
- csnk2a2b (556379): casein kinase II subunit alpha' [K03097; EC 2.7.11.1]
- ctnnd1 (556726): catenin (cadherin-associated protein), delta 1 [K05690]
- nectin1b (557665): poliovirus receptor-related 1b [K06081]
- afdna (558359): afadin [K05702]
- smad4a (559111): mothers against decapentaplegic homolog 4a [K04501]
- ep300a (559273): histone acetyltransferase p300 isoform X1 [K04498; EC 2.3.1.48]
- ptprja (559679): receptor-type tyrosine-protein phosphatase eta [K05698; EC 3.1.3.48]
- smad10a (560317): uncharacterized protein LOC560317 isoform 1 [K04501]
- actn1 (560400): alpha-actinin-1 [K05699]
- tgfbr2l (560446): TGF-beta receptor type-2 [K04388; EC 2.7.11.30]
- nectin4a (560512): poliovirus receptor-related 4 [K06593]
- tgfbr1a (560578): TGF-beta receptor type-1a precursor [K04674; EC 2.7.11.30]
- si:ch73-22o12.1 (560816): poliovirus receptor-related protein 2-like; K06531 poliovirus receptor-related protein 2 [K06531]
- pvrl2l (560933): poliovirus receptor-related protein 2 [K06531]
- radil (562363): Ras-associating and dilute domain-containing protein [K26418]
- wasf3a (562750): WAS protein family, member 3 [K06083]
- rac1b (562838): ras-related C3 botulinum toxin substrate 1b [K04392]
- nlk2 (563460): serine/threonine-protein kinase NLK [K04468; EC 2.7.11.24]
- wasf3b (563632): WAS protein family, member 3 [K06083]
- smurf2 (563633): E3 ubiquitin-protein ligase SMURF2 [K04678; EC 2.3.2.26]
- arhgap29a (564805): Rho GTPase-activating protein 29 [K20644]
- fer (565199): tyrosine-protein kinase Fer [K08889; EC 2.7.10.2]
- tjp1b (565459): tight junction protein 1 [K05701]
- ep300b (565612): histone acetyltransferase p300 isoform X1 [K04498; EC 2.3.1.48]
- crebbpa (566841): CREB-binding protein isoform X1 [K04498; EC 2.3.1.48]
- crebbpb (567111): CREB binding protein b [K04498; EC 2.3.1.48]
- farp2 (567490): FERM, RhoGEF and pleckstrin domain protein 2 [K06082]
- ctnna2 (567500): catenin alpha [K05691]
- cdh31 (567602): cadherin 1, type 1, E-cadherin [K05689]
- fgfr1b (567905): fibroblast growth factor receptor 1b precursor [K04362; EC 2.7.10.1]
- fgfr1bl (569566): fibroblast growth factor receptor 1 [K04362; EC 2.7.10.1]
- wasa (571256): Wiskott-Aldrich syndrome protein [K05747]
- LOC571431 (571431): epidermal growth factor receptor-like isoform X1 [K04361; EC 2.7.10.1]
- radil2b (572157): Ras-associating and dilute domain-containing protein [K26418]
- fynb (574422): tyrosine-protein kinase Fyn [K05703; EC 2.7.10.2]
- actb1 (57934): actin, cytoplasmic 1 [K05692]
- actb2 (57935): actin, cytoplasmic 2 [K05692]
- smad3a (58092): mothers against decapentaplegic homolog 3a [K23605]
- myl2b (677750): myosin, light chain 2b, regulatory, cardiac, slow [K10351]
- baiap2a (678518): brain-specific angiogenesis inhibitor 1-associated protein 2A [K05627]
- zgc:153713 (751630): RhoA_like domain-containing protein [K04513]
- zgc:158689 (791177): uncharacterized protein LOC791177 [K05627]
- snai1b (792194): snail 1 [K05707]
- rac1l (792699): ras-related C3 botulinum toxin substrate 1 [K04392]
- tgfbr1b (792928): TGF-beta receptor type-1b precursor [K04674; EC 2.7.11.30]
- cdc42l (793158): cell division cycle 42, like [K04393]
- nectin3a (793240): poliovirus receptor-related protein 3 [K06592]
- smad4b (794669): mothers against decapentaplegic homolog 4 [K04501]
- nectin4b (794920): poliovirus receptor-related 4 [K06593]
- rac3b (795167): ras-related C3 botulinum toxin substrate 3b [K07861]
- ptprfb (799867): receptor-type tyrosine-protein phosphatase F precursor [K05695; EC 3.1.3.48]
